# Predicted complex ECT2-NEK3-STK36
Organism: Homo sapiens
Complex Portal accession: CPX-12896

Components:
1. NEK3 (Serine/threonine-protein kinase Nek3, UniProt P51956)
2. ECT2 (Protein ECT2, UniProt Q9H8V3)
3. STK36 (Serine/threonine-protein kinase 36, UniProt Q9NRP7)

hu.MAP: huMAP3_14672.1
Evidence: machine learning method evidence used in automatic assertion (ECO:0008004)